# Cornified envelope formation - Gloeothece citriformis
KEGG pathway cyc04382
Organism: Gloeothece citriformis (Prokaryotes > Bacteria > Cyanobacteriota > Gloeothece)
Projected from a reference pathway through KEGG orthologs, so not all of it need apply to this organism.
Class: Organismal Systems > Development and regeneration

Genes:
* PCC7424_0277: protein of unknown function DUF608 [K17108; EC 3.2.1.45]
* PCC7424_4763: Protein-arginine deiminase [K01481; EC 3.5.3.15]
